Regulon: AALP_AA8G139300 targets (part 2 of 2)
Species: Arabis alpina
Database: PlantRegMap
Method: promoter scan with the factor's binding motif, no further support

Genes with the motif in their promoter, continued:
AALP_AA6G317000 AALP_AA6G317600 AALP_AA6G320400 AALP_AA6G321300 AALP_AA6G328700 AALP_AA6G331800 AALP_AA6G333000 AALP_AA6G333500 AALP_AA6G336000 AALP_AA6G338000 AALP_AA6G339800 AALP_AA6G339900 AALP_AA6G340000 AALP_AA6G340700 AALP_AA6G342000 AALP_AA6G342100 AALP_AA6G345300 AALP_AA6G345900 AALP_AA6G346400 AALP_AA6G346700 AALP_AA6G348800 AALP_AA6G349300 AALP_AA6G350200 AALP_AA6G351500 AALP_AA6G357200
AALP_AA7G000600 AALP_AA7G001000 AALP_AA7G005800 AALP_AA7G006400 AALP_AA7G016600 AALP_AA7G017100 AALP_AA7G018200 AALP_AA7G018500 AALP_AA7G019000 AALP_AA7G023100 AALP_AA7G024300 AALP_AA7G024700 AALP_AA7G024900 AALP_AA7G025500 AALP_AA7G027300 AALP_AA7G027700 AALP_AA7G033500 AALP_AA7G034300 AALP_AA7G034400 AALP_AA7G036800 AALP_AA7G037200 AALP_AA7G038400 AALP_AA7G040800 AALP_AA7G040900 AALP_AA7G044900
AALP_AA7G045000 AALP_AA7G046200 AALP_AA7G047300 AALP_AA7G047400 AALP_AA7G047500 AALP_AA7G054000 AALP_AA7G054100 AALP_AA7G055000 AALP_AA7G055600 AALP_AA7G055700 AALP_AA7G055800 AALP_AA7G058500 AALP_AA7G060400 AALP_AA7G061700 AALP_AA7G063200 AALP_AA7G063300 AALP_AA7G064300 AALP_AA7G067500 AALP_AA7G069200 AALP_AA7G070100 AALP_AA7G071500 AALP_AA7G071700 AALP_AA7G074500 AALP_AA7G075700 AALP_AA7G075800
AALP_AA7G076900 AALP_AA7G077800 AALP_AA7G078700 AALP_AA7G080900 AALP_AA7G081400 AALP_AA7G082900 AALP_AA7G083900 AALP_AA7G086800 AALP_AA7G087600 AALP_AA7G088300 AALP_AA7G088700 AALP_AA7G090400 AALP_AA7G091400 AALP_AA7G093200 AALP_AA7G095200 AALP_AA7G096000 AALP_AA7G098400 AALP_AA7G100200 AALP_AA7G100700 AALP_AA7G100800 AALP_AA7G101800 AALP_AA7G103100 AALP_AA7G103500 AALP_AA7G103700 AALP_AA7G104000
AALP_AA7G104100 AALP_AA7G104500 AALP_AA7G108900 AALP_AA7G110800 AALP_AA7G113900 AALP_AA7G115700 AALP_AA7G117900 AALP_AA7G119400 AALP_AA7G119800 AALP_AA7G119900 AALP_AA7G120200 AALP_AA7G121800 AALP_AA7G123300 AALP_AA7G124700 AALP_AA7G126700 AALP_AA7G126800 AALP_AA7G127600 AALP_AA7G130600 AALP_AA7G131000 AALP_AA7G132100 AALP_AA7G132400 AALP_AA7G132500 AALP_AA7G132600 AALP_AA7G132700 AALP_AA7G133000
AALP_AA7G133100 AALP_AA7G133200 AALP_AA7G133300 AALP_AA7G133700 AALP_AA7G136300 AALP_AA7G136700 AALP_AA7G137300 AALP_AA7G137800 AALP_AA7G138000 AALP_AA7G138100 AALP_AA7G138600 AALP_AA7G139100 AALP_AA7G140500 AALP_AA7G140600 AALP_AA7G141300 AALP_AA7G141500 AALP_AA7G142400 AALP_AA7G144900 AALP_AA7G145200 AALP_AA7G145300 AALP_AA7G145700 AALP_AA7G145900 AALP_AA7G146000 AALP_AA7G146100 AALP_AA7G146800
AALP_AA7G148800 AALP_AA7G149300 AALP_AA7G150100 AALP_AA7G153800 AALP_AA7G154700 AALP_AA7G157500 AALP_AA7G157600 AALP_AA7G158900 AALP_AA7G159000 AALP_AA7G161400 AALP_AA7G162600 AALP_AA7G165800 AALP_AA7G165900 AALP_AA7G166100 AALP_AA7G170200 AALP_AA7G172500 AALP_AA7G174400 AALP_AA7G174500 AALP_AA7G175500 AALP_AA7G180100 AALP_AA7G182400 AALP_AA7G184200 AALP_AA7G185200 AALP_AA7G189400 AALP_AA7G190700
AALP_AA7G191100 AALP_AA7G192200 AALP_AA7G193600 AALP_AA7G193900 AALP_AA7G198100 AALP_AA7G200700 AALP_AA7G203300 AALP_AA7G203400 AALP_AA7G205100 AALP_AA7G205600 AALP_AA7G205900 AALP_AA7G207400 AALP_AA7G207600 AALP_AA7G208300 AALP_AA7G209000 AALP_AA7G209300 AALP_AA7G209500 AALP_AA7G211100 AALP_AA7G212100 AALP_AA7G213900 AALP_AA7G217500 AALP_AA7G219700 AALP_AA7G225700 AALP_AA7G227100 AALP_AA7G229300
AALP_AA7G231500 AALP_AA7G236900 AALP_AA7G240300 AALP_AA7G240800 AALP_AA7G242200 AALP_AA7G242700 AALP_AA7G243100 AALP_AA7G243500 AALP_AA7G253100 AALP_AA7G253500 AALP_AA7G257400 AALP_AA7G261700 AALP_AA7G267800 AALP_AA7G268500 AALP_AA7G269800 AALP_AA7G270300 AALP_AA8G004200 AALP_AA8G004400 AALP_AA8G007700 AALP_AA8G009000 AALP_AA8G010800 AALP_AA8G011600 AALP_AA8G012000 AALP_AA8G013900 AALP_AA8G014800
AALP_AA8G015900 AALP_AA8G019300 AALP_AA8G019700 AALP_AA8G020200 AALP_AA8G020600 AALP_AA8G020900 AALP_AA8G022800 AALP_AA8G026300 AALP_AA8G028100 AALP_AA8G028500 AALP_AA8G029500 AALP_AA8G030900 AALP_AA8G031300 AALP_AA8G033000 AALP_AA8G035800 AALP_AA8G036000 AALP_AA8G036900 AALP_AA8G037000 AALP_AA8G039000 AALP_AA8G041700 AALP_AA8G043700 AALP_AA8G044400 AALP_AA8G049300 AALP_AA8G050700 AALP_AA8G052800
AALP_AA8G055800 AALP_AA8G059600 AALP_AA8G061500 AALP_AA8G063100 AALP_AA8G065300 AALP_AA8G066400 AALP_AA8G066800 AALP_AA8G066900 AALP_AA8G067600 AALP_AA8G068200 AALP_AA8G069000 AALP_AA8G071700 AALP_AA8G072000 AALP_AA8G078100 AALP_AA8G081600 AALP_AA8G083600 AALP_AA8G085900 AALP_AA8G088600 AALP_AA8G090400 AALP_AA8G090900 AALP_AA8G091300 AALP_AA8G092400 AALP_AA8G096000 AALP_AA8G101700 AALP_AA8G102200
AALP_AA8G102400 AALP_AA8G102600 AALP_AA8G104500 AALP_AA8G108600 AALP_AA8G109900 AALP_AA8G112400 AALP_AA8G113400 AALP_AA8G118900 AALP_AA8G119000 AALP_AA8G119400 AALP_AA8G120400 AALP_AA8G124000 AALP_AA8G124900 AALP_AA8G125600 AALP_AA8G125800 AALP_AA8G127000 AALP_AA8G128800 AALP_AA8G130000 AALP_AA8G131500 AALP_AA8G132300 AALP_AA8G132600 AALP_AA8G135500 AALP_AA8G139200 AALP_AA8G142700 AALP_AA8G144200
AALP_AA8G144400 AALP_AA8G150600 AALP_AA8G153900 AALP_AA8G159300 AALP_AA8G163800 AALP_AA8G165300 AALP_AA8G165400 AALP_AA8G166900 AALP_AA8G169000 AALP_AA8G172200 AALP_AA8G175900 AALP_AA8G176000 AALP_AA8G176300 AALP_AA8G176400 AALP_AA8G177100 AALP_AA8G177200 AALP_AA8G184200 AALP_AA8G184300 AALP_AA8G185100 AALP_AA8G186900 AALP_AA8G188500 AALP_AA8G188800 AALP_AA8G191200 AALP_AA8G191400 AALP_AA8G191600
AALP_AA8G192100 AALP_AA8G194300 AALP_AA8G197000 AALP_AA8G198000 AALP_AA8G200900 AALP_AA8G201400 AALP_AA8G201800 AALP_AA8G204200 AALP_AA8G205400 AALP_AA8G205700 AALP_AA8G206000 AALP_AA8G206600 AALP_AA8G209000 AALP_AA8G209100 AALP_AA8G209800 AALP_AA8G210300 AALP_AA8G212600 AALP_AA8G213300 AALP_AA8G220100 AALP_AA8G221500 AALP_AA8G231800 AALP_AA8G232100 AALP_AA8G233300 AALP_AA8G233800 AALP_AA8G234900
AALP_AA8G238600 AALP_AA8G240600 AALP_AA8G240800 AALP_AA8G242400 AALP_AA8G244500 AALP_AA8G244800 AALP_AA8G246000 AALP_AA8G246500 AALP_AA8G247900 AALP_AA8G248100 AALP_AA8G249200 AALP_AA8G249800 AALP_AA8G251800 AALP_AA8G252100 AALP_AA8G256700 AALP_AA8G256800 AALP_AA8G258300 AALP_AA8G258700 AALP_AA8G258800 AALP_AA8G259600 AALP_AA8G260700 AALP_AA8G262300 AALP_AA8G263300 AALP_AA8G263400 AALP_AA8G265700
AALP_AA8G266500 AALP_AA8G266700 AALP_AA8G267100 AALP_AA8G267900 AALP_AA8G271400 AALP_AA8G280300 AALP_AA8G284800 AALP_AA8G284900 AALP_AA8G285200 AALP_AA8G288200 AALP_AA8G288300 AALP_AA8G288500 AALP_AA8G292600 AALP_AA8G297600 AALP_AA8G297800 AALP_AA8G298500 AALP_AA8G300500 AALP_AA8G301100 AALP_AA8G302700 AALP_AA8G304900 AALP_AA8G306500 AALP_AA8G310900 AALP_AA8G311100 AALP_AA8G315900 AALP_AA8G317900
AALP_AA8G321600 AALP_AA8G322500 AALP_AA8G323500 AALP_AA8G323900 AALP_AA8G326000 AALP_AA8G328600 AALP_AA8G329800 AALP_AA8G330800 AALP_AA8G334200 AALP_AA8G335600 AALP_AA8G336200 AALP_AA8G336500 AALP_AA8G337500 AALP_AA8G341700 AALP_AA8G342200 AALP_AA8G345300 AALP_AA8G346600 AALP_AA8G347500 AALP_AA8G347600 AALP_AA8G349600 AALP_AA8G351900 AALP_AA8G356100 AALP_AA8G357100 AALP_AA8G357200 AALP_AA8G358300
AALP_AA8G360000 AALP_AA8G360600 AALP_AA8G361800 AALP_AA8G361900 AALP_AA8G362000 AALP_AA8G362300 AALP_AA8G362500 AALP_AA8G370500 AALP_AA8G374800 AALP_AA8G374900 AALP_AA8G379300 AALP_AA8G382800 AALP_AA8G385100 AALP_AA8G386600 AALP_AA8G392000 AALP_AA8G392900 AALP_AA8G393400 AALP_AA8G394400 AALP_AA8G398100 AALP_AA8G399500 AALP_AA8G401700 AALP_AA8G402100 AALP_AA8G405600 AALP_AA8G407200 AALP_AA8G409700
AALP_AA8G410700 AALP_AA8G411800 AALP_AA8G412000 AALP_AA8G412700 AALP_AA8G412800 AALP_AA8G413200 AALP_AA8G419800 AALP_AA8G421300 AALP_AA8G424000 AALP_AA8G426500 AALP_AA8G429300 AALP_AA8G429400 AALP_AA8G430600 AALP_AA8G431500 AALP_AA8G432300 AALP_AA8G433000 AALP_AA8G437100 AALP_AA8G437400 AALP_AA8G439000 AALP_AA8G439400 AALP_AA8G442400 AALP_AA8G444500 AALP_AA8G444600 AALP_AA8G445200 AALP_AA8G447800
AALP_AA8G447900 AALP_AA8G448100 AALP_AA8G449100 AALP_AA8G450900 AALP_AA8G454400 AALP_AA8G454800 AALP_AA8G455600 AALP_AA8G456200 AALP_AA8G461700 AALP_AA8G461800 AALP_AA8G467200 AALP_AA8G471600 AALP_AA8G473900 AALP_AA8G474500 AALP_AA8G476100 AALP_AA8G477100 AALP_AA8G478500 AALP_AA8G481600 AALP_AA8G484500 AALP_AA8G485200 AALP_AA8G486400 AALP_AA8G488800 AALP_AA8G488900 AALP_AA8G491200 AALP_AA8G491600
AALP_AA8G492300 AALP_AA8G492600 AALP_AA8G492700 AALP_AA8G494100 AALP_AA8G494200 AALP_AA8G495000 AALP_AA8G495100 AALP_AA8G496400 AALP_AA8G497700 AALP_AA8G502500 AALP_AA8G502700 AALP_AA8G503100 AALP_AA8G507700 AALP_AA8G508400 AALP_AA8G511300 AALP_AA8G512600 AALP_AA8G514900 AALP_AA8G517300 AALP_AAs39075U000100 AALP_AAs39126U000100 AALP_AAs39140U000200 AALP_AAs39140U000300 AALP_AAs39232U000100 AALP_AAs39239U000100 AALP_AAs39294U000100
AALP_AAs39445U000100 AALP_AAs39564U000100 AALP_AAs39759U000100 AALP_AAs39852U000100 AALP_AAs39947U000100 AALP_AAs40205U000100 AALP_AAs40209U000100 AALP_AAs40312U000100 AALP_AAs40338U000200 AALP_AAs40485U000100 AALP_AAs40498U000700 AALP_AAs40498U000900 AALP_AAs41155U000100 AALP_AAs41246U000600 AALP_AAs41372U000100 AALP_AAs41372U000200 AALP_AAs41607U000200 AALP_AAs41740U000200 AALP_AAs41869U000100 AALP_AAs41929U000100 AALP_AAs42001U000100 AALP_AAs42214U000100 AALP_AAs42226U000300 AALP_AAs42226U000400 AALP_AAs42339U000100
AALP_AAs42616U000100 AALP_AAs42697U000100 AALP_AAs42705U000100 AALP_AAs42716U000100 AALP_AAs42719U000100 AALP_AAs42753U000200 AALP_AAs42893U000200 AALP_AAs42938U000100 AALP_AAs43032U000300 AALP_AAs43190U000100 AALP_AAs43195U000100 AALP_AAs43280U000400 AALP_AAs43319U000100 AALP_AAs43420U000100 AALP_AAs43442U000100 AALP_AAs43552U000100 AALP_AAs43675U000200 AALP_AAs43732U000100 AALP_AAs44113U000100 AALP_AAs44256U000500 AALP_AAs44455U000100 AALP_AAs44457U000100 AALP_AAs44740U000100 AALP_AAs44858U000300 AALP_AAs44880U000200
AALP_AAs45023U000100 AALP_AAs45023U000200 AALP_AAs45037U000200 AALP_AAs45058U000100 AALP_AAs45060U000100 AALP_AAs45078U000400 AALP_AAs45157U000100 AALP_AAs45238U000100 AALP_AAs45473U000100 AALP_AAs46344U000100 AALP_AAs46367U000400 AALP_AAs46448U000100 AALP_AAs46448U000200 AALP_AAs46545U000100 AALP_AAs46578U000300 AALP_AAs46587U000100 AALP_AAs46761U000100 AALP_AAs46931U000100 AALP_AAs46979U000100 AALP_AAs47232U000100 AALP_AAs47492U000400 AALP_AAs47561U000700 AALP_AAs47721U000100 AALP_AAs47927U000100 AALP_AAs48002U000300
AALP_AAs48164U000100 AALP_AAs48252U000900 AALP_AAs48252U001000 AALP_AAs48501U000300 AALP_AAs48506U000100 AALP_AAs48726U000100 AALP_AAs48786U000100 AALP_AAs48852U000100 AALP_AAs48907U000100 AALP_AAs49008U000300 AALP_AAs49017U000100 AALP_AAs49101U000200 AALP_AAs49106U000100 AALP_AAs49362U000300 AALP_AAs49454U000100 AALP_AAs49591U000300 AALP_AAs49655U000100 AALP_AAs49668U000100 AALP_AAs49767U000200 AALP_AAs49767U000400 AALP_AAs49979U000100 AALP_AAs50120U000100 AALP_AAs50223U000100 AALP_AAs50253U000300 AALP_AAs50253U001200
AALP_AAs50312U000200 AALP_AAs50394U000100 AALP_AAs50609U000200 AALP_AAs50640U000100 AALP_AAs50665U000700 AALP_AAs50696U000100 AALP_AAs50770U000100 AALP_AAs50802U000100 AALP_AAs50814U000100 AALP_AAs50814U000200 AALP_AAs50850U000100 AALP_AAs50850U000200 AALP_AAs50850U000300 AALP_AAs50902U000400 AALP_AAs51263U000400 AALP_AAs51340U000100 AALP_AAs51344U000100 AALP_AAs51353U000400 AALP_AAs51418U000400 AALP_AAs51708U000100 AALP_AAs51720U000100 AALP_AAs51720U000700 AALP_AAs51730U000100 AALP_AAs51909U000100 AALP_AAs51909U000400
AALP_AAs52006U000300 AALP_AAs52007U000500 AALP_AAs52045U000300 AALP_AAs52433U000100 AALP_AAs52520U000200 AALP_AAs52616U000100 AALP_AAs52695U000100 AALP_AAs52771U000100 AALP_AAs52786U000400 AALP_AAs52811U000200 AALP_AAs52820U000100 AALP_AAs52865U000100 AALP_AAs52895U000200 AALP_AAs52928U000500 AALP_AAs53151U000100 AALP_AAs53536U000100 AALP_AAs53620U000200 AALP_AAs53725U000100 AALP_AAs53775U000200 AALP_AAs53979U000100 AALP_AAs54280U000100 AALP_AAs54344U000100 AALP_AAs54352U000100 AALP_AAs54424U000300 AALP_AAs54771U000100
AALP_AAs54867U000100 AALP_AAs55026U000500 AALP_AAs55088U000100 AALP_AAs55292U000100 AALP_AAs55428U000400 AALP_AAs55477U000100 AALP_AAs55560U001200 AALP_AAs55560U001300 AALP_AAs55578U000200 AALP_AAs55656U000200 AALP_AAs55885U000100 AALP_AAs55890U000100 AALP_AAs56237U000100 AALP_AAs56274U000100 AALP_AAs56705U000100 AALP_AAs56901U000100 AALP_AAs56901U000300 AALP_AAs56901U000700 AALP_AAs56912U000300 AALP_AAs57344U000100 AALP_AAs57408U000100 AALP_AAs57408U000300 AALP_AAs57561U000100 AALP_AAs57569U000100 AALP_AAs57609U000300
AALP_AAs58031U000100 AALP_AAs58144U000100 AALP_AAs58182U000100 AALP_AAs58271U000100 AALP_AAs58272U000100 AALP_AAs58398U000100 AALP_AAs58518U000100 AALP_AAs58574U000700 AALP_AAs58584U000100 AALP_AAs58827U000100 AALP_AAs58904U000100 AALP_AAs58904U000600 AALP_AAs58988U000100 AALP_AAs58998U000100 AALP_AAs59033U000100 AALP_AAs59053U000100 AALP_AAs59243U000100 AALP_AAs59333U000200 AALP_AAs59458U000200 AALP_AAs59482U000300 AALP_AAs59873U000100 AALP_AAs60001U000300 AALP_AAs60104U000100 AALP_AAs60104U000300 AALP_AAs60111U000100
AALP_AAs60231U000100 AALP_AAs60231U000200 AALP_AAs60350U000100 AALP_AAs60522U000100 AALP_AAs60576U000100 AALP_AAs60715U000700 AALP_AAs60715U001000 AALP_AAs60811U000100 AALP_AAs60946U000300 AALP_AAs60950U000100 AALP_AAs60954U000100 AALP_AAs61025U000200 AALP_AAs61185U000200 AALP_AAs61387U000100 AALP_AAs61390U000100 AALP_AAs61418U000100 AALP_AAs61463U000100 AALP_AAs61600U000100 AALP_AAs61703U000100 AALP_AAs61876U000100 AALP_AAs61958U000100 AALP_AAs62014U000100 AALP_AAs62020U000100 AALP_AAs62041U000300 AALP_AAs62112U000200
AALP_AAs62195U000100 AALP_AAs62200U000100 AALP_AAs62422U000100 AALP_AAs62473U000100 AALP_AAs62636U000100 AALP_AAs62834U000100 AALP_AAs62920U000300 AALP_AAs62920U000600 AALP_AAs62920U000700 AALP_AAs62920U001000 AALP_AAs62920U001200 AALP_AAs62920U001400 AALP_AAs63066U000100 AALP_AAs63068U000100 AALP_AAs63144U000100 AALP_AAs63180U000400 AALP_AAs63248U000100 AALP_AAs63292U000100 AALP_AAs63378U000100 AALP_AAs63728U000100 AALP_AAs63887U000100 AALP_AAs63887U000200 AALP_AAs64007U000700 AALP_AAs64066U000200 AALP_AAs64104U000600
AALP_AAs64380U000200 AALP_AAs64727U000100 AALP_AAs64732U000100 AALP_AAs64964U000100 AALP_AAs65095U000100 AALP_AAs65095U000200 AALP_AAs65278U000100 AALP_AAs65400U000400 AALP_AAs65441U000200 AALP_AAs65463U000200 AALP_AAs65482U000100 AALP_AAs65529U000300 AALP_AAs65556U000100 AALP_AAs65627U000100 AALP_AAs65627U000200 AALP_AAs65882U000100 AALP_AAs65930U000100 AALP_AAs65934U000200 AALP_AAs66164U000100 AALP_AAs66306U000100 AALP_AAs66509U000200 AALP_AAs66525U000100 AALP_AAs66606U000100 AALP_AAs66610U000100 AALP_AAs66747U000100
AALP_AAs66747U001100 AALP_AAs66767U000100 AALP_AAs66813U000100 AALP_AAs66918U001100 AALP_AAs67006U000100 AALP_AAs67142U000200 AALP_AAs67300U000100 AALP_AAs67339U000100 AALP_AAs67435U000400 AALP_AAs67532U000900 AALP_AAs67539U000100 AALP_AAs67539U000500 AALP_AAs67613U000100 AALP_AAs67670U000200 AALP_AAs67825U000100 AALP_AAs67853U000100 AALP_AAs67875U000200 AALP_AAs67875U000300 AALP_AAs67983U000100 AALP_AAs67984U000100 AALP_AAs68065U000100 AALP_AAs68101U000100 AALP_AAs68252U000100 AALP_AAs68418U000100 AALP_AAs68437U000400
AALP_AAs68488U000200 AALP_AAs68615U000100 AALP_AAs68684U000100 AALP_AAs68689U000100 AALP_AAs68695U000300 AALP_AAs68711U000100 AALP_AAs68732U000100 AALP_AAs68745U000100 AALP_AAs68745U000300 AALP_AAs68934U000100 AALP_AAs68934U000200 AALP_AAs68934U000300 AALP_AAs68934U000500 AALP_AAs69010U000100 AALP_AAs69126U000100 AALP_AAs69211U000100 AALP_AAs69275U000100 AALP_AAs69278U000100 AALP_AAs69305U000100 AALP_AAs69811U000200 AALP_AAs69829U000200 AALP_AAs69884U000100 AALP_AAs70172U000100 AALP_AAs70435U000200 AALP_AAs70478U000100
AALP_AAs70527U000200 AALP_AAs70666U000100 AALP_AAs70944U000100 AALP_AAs71109U000200 AALP_AAs71156U000100 AALP_AAs71260U000400 AALP_AAs71291U000100 AALP_AAs71350U000100 AALP_AAs71504U000100 AALP_AAs71535U000100 AALP_AAs71648U000100 AALP_AAs71731U000100 AALP_AAs71925U000100 AALP_AAs72314U000200 AALP_AAs72564U000100 AALP_AAs72647U000100 AALP_AAs72707U000100 AALP_AAs72716U000200 AALP_AAs72781U000100 AALP_AAs72841U000300 AALP_AAs72936U000100 AALP_AAs73060U000100 AALP_AAs73115U000100 AALP_AAs73133U000100 AALP_AAs73148U000100
AALP_AAs73170U000100 AALP_AAs73216U000300 AALP_AAs73343U000100 AALP_AAs73359U000200 AALP_AAs73642U000100 AALP_AAs73658U000300 AALP_AAs73675U000300 AALP_AAs73869U000100 AALP_AAs74023U000100 AALP_AAs74096U000300 AALP_AAs74350U000100 AALP_AAs74477U000200 AALP_AAs74876U000100 AALP_AAs75054U000200 GATA MED11 NCS6 PFK SPL12 SPL8
